Ubiquinone and other terpenoid-quinone biosynthesis in Corynebacterium accolens ATCC 49725
Subsystem of AGORA2 Corynebacterium accolens ATCC 49725, a genome-scale metabolic model of Corynebacterium accolens ATCC 49725, version 2.01. It holds 18 reactions and 5 genes.

1. Chorismate pyruvate lyase, EC 4.1.3.40
   chorismate => 4-hydroxybenzoate + Pyruvate  (cytosol)

2. Hydroxybenzoate octaprenyltransferase, EC 2.5.1.39
   4-hydroxybenzoate + all-trans-Octaprenyl diphosphate => 3-Octaprenyl-4-hydroxybenzoate + Diphosphate  (cytosol)

3. Octaprenyl-hydroxybenzoate decarboxylase, EC 4.1.1.-
   3-Octaprenyl-4-hydroxybenzoate + H+ => 2-Octaprenylphenol + CO2  (cytosol)

4. 2-Octaprenylphenol hydroxylase (anaerobic)
   2-Octaprenylphenol + 2 ATP + 3 H2O + NAD+ => 2-Octaprenyl-6-hydroxyphenol + 2 ADP + 3 H+ + NADH + 2 phosphate  (cytosol)

5. 2-octaprenyl-6-hydroxyphenol methylase, EC 2.1.1.222, 2.1.1.64
   2-Octaprenyl-6-hydroxyphenol + S-Adenosyl-L-methionine => 2-Octaprenyl-6-methoxyphenol + S-Adenosyl-L-homocysteine + H+  (cytosol)

6. 2-octaprenyl-6-methoxyphenol hydroxylase (anaerobic), EC 1.14.13.-
   2-Octaprenyl-6-methoxyphenol + 2 ATP + 3 H2O + NAD+ => 2-Octaprenyl-6-methoxy-1,4-benzoquinol + 2 ADP + 3 H+ + NADH + 2 phosphate  (cytosol)

7. 2-Octaprenyl-6-methoxy-benzoquinol methylase, EC 2.1.1.201
   2-Octaprenyl-6-methoxy-1,4-benzoquinol + S-Adenosyl-L-methionine => 2-Octaprenyl-3-methyl-6-methoxy- 1,4-benzoquinol + S-Adenosyl-L-homocysteine + H+  (cytosol)

8. 2-Octaprenyl-3-methyl-6-methoxy-1,4-benzoquinol hydroxylase (anaerobic), EC 1.14.13.-
   2-Octaprenyl-3-methyl-6-methoxy- 1,4-benzoquinol + 2 ATP + 3 H2O + NAD+ => 2-Octaprenyl-3-methyl-5-hydroxy-6-methoxy-1,4-benzoquinol + 2 ADP + 3 H+ + NADH + 2 phosphate  (cytosol)

9. 3-Dimethylubiquinonol 3-methyltransferase, EC 2.1.1.64
   2-Octaprenyl-3-methyl-5-hydroxy-6-methoxy-1,4-benzoquinol + S-Adenosyl-L-methionine => S-Adenosyl-L-homocysteine + H+ + Ubiquinol-8  (cytosol)

10. isochorismate synthase, EC 5.4.99.6
   chorismate <=> Isochorismate  (cytosol)
   Genes: HMPREF0276_RS10685

11. 2-succinyl-5-enolpyruvyl-6-hydroxy-3-cyclohexene-1-carboxylic-acid synthase, EC 2.2.1.9
   2-Oxoglutarate + H+ + Isochorismate => 2-Succinyl-5-enolpyruvyl-6-hydroxy-3-cyclohexene-1-carboxylate + CO2  (cytosol)
   Genes: HMPREF0276_RS02030

12. 2-succinyl-6-hydroxy-2,4-cyclohexadiene-1-carboxylate synthase, EC 4.2.99.20
   2-Succinyl-5-enolpyruvyl-6-hydroxy-3-cyclohexene-1-carboxylate => 2-Succinyl-6-hydroxy-2,4-cyclohexadiene-1-carboxylate + Pyruvate  (cytosol)

13. O-succinylbenzoate-CoA synthase, EC 4.2.1.-
   2-Succinyl-6-hydroxy-2,4-cyclohexadiene-1-carboxylate => H2O + o-Succinylbenzoate  (cytosol)
   Genes: HMPREF0276_RS01970

14. o-succinylbenzoate-CoA ligase, EC 6.2.1.26
   ATP + CoA + o-Succinylbenzoate => AMP + Diphosphate + O-Succinylbenzoyl-CoA  (cytosol)
   Genes: HMPREF0276_RS01940

15. 1,4-dihydroxy-2-naphthoyl-CoA synthase
   H+ + O-Succinylbenzoyl-CoA => 1,4-Dihydroxy-2-naphthoyl-CoA + H2O  (cytosol)
   Genes: HMPREF0276_RS01945

16. naphthoate synthase, EC 4.1.3.36
   O-Succinylbenzoyl-CoA => CoA + 1,4-Dihydroxy-2-naphthoate  (cytosol)
   Genes: HMPREF0276_RS01945

17. 1,4-dihydroxy-2-naphthoate octaprenyltransferase, EC 2.5.1.74
   1,4-Dihydroxy-2-naphthoate + H+ + all-trans-Octaprenyl diphosphate => 2-Demethylmenaquinol 8 + CO2 + Diphosphate  (cytosol)

18. S-adenosylmethione:2-demthylmenaquinole methyltransferase (menaquinone 8), EC 2.1.1.163
   2-Demethylmenaquinol 8 + S-Adenosyl-L-methionine => S-Adenosyl-L-homocysteine + H+ + Menaquinol 8  (cytosol)

Genes: HMPREF0276_RS01945, HMPREF0276_RS10685, HMPREF0276_RS02030, HMPREF0276_RS01940, HMPREF0276_RS01970